# 920198 targets

Organism: Arabidopsis lyrata
Source: PlantRegMap
Method: promoter scan with the factor's binding motif, no further support

Genes with the motif in their promoter (548):
476940, 897075, 477455, 937176, 313922, 952051, 473007, 493850, 948806, 477936, 485060, 485815, 475725, 923547, 930688, 334324, 475300, 484736, 325212, 487583, 334870, 922778, 945404, 949816, 940194,
938032, 474488, 488029, 893712, 483366, 935925, 925774, 358128, 926156, 480234, 931495, 920676, 472682, 942175, 934016, 950983, 349656, 495700, 484861, 471898, 490054, 473181, 472310, 951352, 359604,
914817, 935334, 939868, 900004, 475392, 925238, 909607, 311814, 896243, 495081, 484889, 474541, 323737, 897037, 333310, 488118, 918173, 330172, 901326, 485957, 486598, 927147, 928022, 324226, 889548,
914841, 483163, 473186, 934372, 943063, 902384, 919181, 485004, 497006, 888531, 337067, 313907, 943267, 918929, 895935, 486981, 913565, 497233, 924866, 928063, 476750, 932915, 489743, 491429, 495100,
347259, 475187, 946600, 321431, 920528, 938635, 487519, 495160, 896228, 895489, 473799, 311587, 892520, 948369, 487408, 942455, 492083, 930767, 477144, 948358, 949794, 487610, 932182, 312603, 491077,
483891, 477535, 492547, 338762, 897428, 928307, 351862, 934849, 947495, 948397, 484823, 495497, 477968, 942294, 915897, 932907, 903715, 923447, 937995, 488935, 896178, 948890, 337343, 356455, 313855,
315776, 486427, 470711, 943210, 897442, 474504, 930194, 326041, 936560, 481030, 946597, 922468, 891524, 951805, 930309, 934772, 488592, 473479, 920164, 951712, 496310, 895208, 479358, 923607, 322083,
925212, 495390, 319144, 951304, 919069, 479094, 921679, 939534, 318671, 479022, 895676, 342541, 946903, 484493, 928240, 931781, 332687, 908919, 481323, 478929, 890662, 343542, 952468, 932750, 933779,
922188, 473597, 333104, 916272, 344420, 913716, 906489, 910293, 488922, 905920, 487839, 496146, 916339, 939836, 488079, 926394, 486377, 476255, 925721, 488832, 316562, 483035, 481240, 473483, 926218,
933956, 919501, 497503, 949808, 476789, 923365, 470048, 938158, 929335, 349076, 495042, 472488, 928402, 337730, 941423, 496927, 947778, 951007, 478515, 357572, 326112, 484460, 907815, 486043, 484107,
910935, 903313, 949776, 907104, 925013, 312977, 352254, 898832, 921635, 478894, 483116, 483780, 472344, 923108, 485583, 933733, 944563, 323174, 471986, 905861, 496809, 919860, 473278, 473876, 344346,
481267, 889195, 478628, 491857, 887537, 939011, 486169, 474940, 496685, 936269, 476466, 470502, 324953, 893810, 490077, 934280, 939991, 919651, 474506, 492461, 492502, 487781, 485511, 895318, 482485,
896241, 945850, 907078, 938136, 926407, 343566, 483953, 495837, 945681, 939176, 326092, 343192, 488030, 323421, 490276, 915258, 946645, 941076, 482558, 489123, 935335, 494341, 925928, 923737, 472752,
473869, 492977, 906425, 920844, 320377, 497545, 473765, 942024, 887824, 322531, 332000, 943897, 898191, 934133, 491092, 358356, 318635, 894141, 940327, 473408, 935106, 326861, 473526, 922663, 482868,
334366, 491944, 941046, 944374, 481009, 910444, 488093, 325380, 492065, 896230, 928823, 492401, 915259, 323027, 472012, 900503, 913642, 945418, 948530, 952629, 494216, 493939, 898845, 471456, 931312,
484511, 474121, 483540, 493636, 495289, 934676, 934091, 324236, 893702, 921132, 897887, 338342, 495104, 943036, 930448, 486450, 923551, 315485, 348537, 495082, 929257, 486610, 888244, 891285, 917326,
347642, 493991, 902237, 474470, 915539, 480882, 311525, 316331, 488092, 481121, 329002, 916348, 480981, 475103, 937370, 895875, 475864, 947313, 491210, 943305, 945706, 931049, 931215, 491272, 495170,
897766, 942264, 910866, 354330, 495646, 940133, 322539, 489382, 941732, 494914, 478659, 925217, 937109, 934282, 494726, 482859, 915424, 473732, 903463, 351866, 932900, 926713, 941399, 471457, 490275,
487209, 941879, 920040, 478288, 486223, 936672, 945914, 351372, 918430, 926406, 484127, 493880, 926093, 487975, 493031, 901651, 951584, 944437, 474344, 329582, 322854, 951940, 495052, 342967, 470522,
904014, 472944, 943269, 492020, 951995, 323420, 929488, 489353, 354795, 485970, 489036, 922996, 949209, 473886, 474279, 317768, 898865, 480475, 473791, 482800, 919182, 482149, 486799, 475538, 488545,
492565, 897114, 470794, 316139, 936455, 475185, 495944, 934457, 490893, 918055, 935896, 923790, 951271, 489516, 919202, 919580, 325866, 479051, 496786, 494406, 478752, 477288, 914873, 944216, 484951,
901739, 341444, 474434, 351112, 934124, 488332, 318931, 950045, 895244, 925028, 358673, 470425, 922294, 475472, 934208, 925216, 327097, 945961, 932271, 943974, 918777, 494821, 917774
